# Aqcoe3G431200 targets

Organism: Aquilegia coerulea
Source: PlantRegMap
Method: promoter scan with the factor's binding motif, no further support

Genes with the motif in their promoter (212):
Aqcoe0008s0002, Aqcoe0020s0003, Aqcoe0079s0003, Aqcoe0103s0002, Aqcoe1G019900, Aqcoe1G040700, Aqcoe1G047700, Aqcoe1G060700, Aqcoe1G062000, Aqcoe1G063700, Aqcoe1G071200, Aqcoe1G080900, Aqcoe1G086200, Aqcoe1G092400, Aqcoe1G100800, Aqcoe1G101100, Aqcoe1G113800, Aqcoe1G113900, Aqcoe1G121000, Aqcoe1G153800, Aqcoe1G164700, Aqcoe1G169900, Aqcoe1G190700, Aqcoe1G193300, Aqcoe1G210200,
Aqcoe1G220800, Aqcoe1G237800, Aqcoe1G246900, Aqcoe1G250200, Aqcoe1G252800, Aqcoe1G259300, Aqcoe1G264100, Aqcoe1G277900, Aqcoe1G278000, Aqcoe1G280000, Aqcoe1G293800, Aqcoe1G312200, Aqcoe1G335300, Aqcoe1G370200, Aqcoe1G372000, Aqcoe1G380000, Aqcoe1G384100, Aqcoe1G388100, Aqcoe1G396900, Aqcoe1G421300, Aqcoe1G483700, Aqcoe1G497700, Aqcoe1G498100, Aqcoe1G502400, Aqcoe2G001900,
Aqcoe2G025600, Aqcoe2G035100, Aqcoe2G068200, Aqcoe2G074600, Aqcoe2G092300, Aqcoe2G093200, Aqcoe2G101300, Aqcoe2G106200, Aqcoe2G109400, Aqcoe2G122600, Aqcoe2G122800, Aqcoe2G130000, Aqcoe2G136400, Aqcoe2G137800, Aqcoe2G149500, Aqcoe2G180900, Aqcoe2G185800, Aqcoe2G186500, Aqcoe2G203500, Aqcoe2G211800, Aqcoe2G227500, Aqcoe2G234900, Aqcoe2G250600, Aqcoe2G271300, Aqcoe2G288200,
Aqcoe2G296300, Aqcoe2G305900, Aqcoe2G309000, Aqcoe2G311700, Aqcoe2G321600, Aqcoe2G326100, Aqcoe2G353700, Aqcoe2G356200, Aqcoe2G404300, Aqcoe2G409500, Aqcoe2G414100, Aqcoe2G418200, Aqcoe2G438000, Aqcoe3G020800, Aqcoe3G020900, Aqcoe3G024900, Aqcoe3G085200, Aqcoe3G108400, Aqcoe3G118700, Aqcoe3G125600, Aqcoe3G130200, Aqcoe3G151900, Aqcoe3G159700, Aqcoe3G201600, Aqcoe3G245500,
Aqcoe3G252100, Aqcoe3G282100, Aqcoe3G367700, Aqcoe3G391900, Aqcoe3G397400, Aqcoe3G419200, Aqcoe3G430600, Aqcoe3G439700, Aqcoe4G005000, Aqcoe4G014000, Aqcoe4G047300, Aqcoe4G080600, Aqcoe4G088100, Aqcoe4G121300, Aqcoe4G121500, Aqcoe4G125300, Aqcoe4G144400, Aqcoe4G150600, Aqcoe4G153300, Aqcoe4G159600, Aqcoe4G176800, Aqcoe4G185200, Aqcoe4G195200, Aqcoe4G201700, Aqcoe4G221100,
Aqcoe4G236500, Aqcoe4G258400, Aqcoe4G297900, Aqcoe4G311600, Aqcoe5G021900, Aqcoe5G031800, Aqcoe5G038100, Aqcoe5G040700, Aqcoe5G042200, Aqcoe5G050300, Aqcoe5G060200, Aqcoe5G090800, Aqcoe5G098000, Aqcoe5G140100, Aqcoe5G174900, Aqcoe5G202500, Aqcoe5G215100, Aqcoe5G233100, Aqcoe5G233300, Aqcoe5G244300, Aqcoe5G262900, Aqcoe5G283100, Aqcoe5G308600, Aqcoe5G344200, Aqcoe5G344800,
Aqcoe5G357100, Aqcoe5G376400, Aqcoe5G377300, Aqcoe5G378400, Aqcoe5G396700, Aqcoe5G403100, Aqcoe5G418200, Aqcoe5G451900, Aqcoe6G005600, Aqcoe6G012300, Aqcoe6G014200, Aqcoe6G021400, Aqcoe6G039400, Aqcoe6G042100, Aqcoe6G042900, Aqcoe6G043200, Aqcoe6G050600, Aqcoe6G068400, Aqcoe6G068500, Aqcoe6G071000, Aqcoe6G081700, Aqcoe6G086500, Aqcoe6G086600, Aqcoe6G091100, Aqcoe6G091300,
Aqcoe6G111500, Aqcoe6G117200, Aqcoe6G134000, Aqcoe6G189000, Aqcoe6G193300, Aqcoe6G231500, Aqcoe6G258700, Aqcoe6G277200, Aqcoe6G307700, Aqcoe6G307800, Aqcoe6G315300, Aqcoe6G316200, Aqcoe6G316500, Aqcoe7G005100, Aqcoe7G006600, Aqcoe7G025300, Aqcoe7G054700, Aqcoe7G085500, Aqcoe7G088000, Aqcoe7G098000, Aqcoe7G152200, Aqcoe7G153900, Aqcoe7G164600, Aqcoe7G185600, Aqcoe7G191700,
Aqcoe7G193600, Aqcoe7G198400, Aqcoe7G216800, Aqcoe7G240100, Aqcoe7G277900, Aqcoe7G283800, Aqcoe7G307600, Aqcoe7G348100, Aqcoe7G351100, Aqcoe7G381000, Aqcoe7G416400, Aqcoe7G422300
